Organism: Candidatus Velamenicoccus archaeovorus. Proteins placed by automatic annotation (unreviewed entries).

Sub-pathway: menaquinol from 1,4-dihydroxy-2-naphthoate
Step 2 of 2: demethylmenaquinone methyltransferase (EC 2.1.1.163). Genes: menG (BU251_03510, A0A410P3U2)
  a 2-demethylmenaquinol + S-adenosyl-L-methionine = a menaquinol + S-adenosyl-L-homocysteine + H(+) [RHEA:42640]

Not placed at a step:
Other members. Genes: BU251_03975 (A0A410P4N7)

Pathway: menaquinone biosynthesis (quinol/quinone metabolism) in Candidatus Velamenicoccus archaeovorus.
